Organism: Mesobacillus selenatarsenatis SF-1. Proteins placed by automatic annotation (unreviewed entries).

Member: acyl phosphate:glycerol-3-phosphate acyltransferase (EC 2.3.1.275). Genes: plsY (SAMD00020551_0668, A0A0A8WY08), plsY (SAMD00020551_2074, A0A0A8X4J7), plsY (SAMD00020551_3411, A0A0A8X5J4)
  an acyl phosphate + sn-glycerol 3-phosphate = a 1-acyl-sn-glycero-3-phosphate + phosphate [RHEA:34075]
Member: phosphate acyltransferase (EC 2.3.1.274). Genes: plsX (SAMD00020551_0699, A0A0A8X003)
  a fatty acyl-[ACP] + phosphate = an acyl phosphate + holo-[ACP] [RHEA:42292]

Pathway: phospholipid metabolism (lipid metabolism) in Mesobacillus selenatarsenatis SF-1.
